Organism: Gossypium hirsutum
Source: MapMan bin assignment (PLAZA 5.0)

Genes assigned to this bin (2):
- Gohir.A05G346600
- Gohir.D04G065600

MapMan bin: Photosynthesis > photophosphorylation > chlororespiration > NADH dehydrogenase-like (NDH) complex > electron donor-binding subcomplex E > component NdhS
Identifier: 1.1.8.1.5.1
Parent bin: Photosynthesis > photophosphorylation > chlororespiration > NADH dehydrogenase-like (NDH) complex > electron donor-binding subcomplex E
